Organism: Sphaeramia orbicularis. Proteins placed by automatic annotation (unreviewed entries).

Member: ribonucleoside-diphosphate reductase (EC 1.17.4.1). Genes: LOC115431874 (A0A673B7W3), LOC115433597 (A0A673BTR5)
  a 2'-deoxyribonucleoside 5'-diphosphate + [thioredoxin]-disulfide + H2O = a ribonucleoside 5'-diphosphate + [thioredoxin]-dithiol [RHEA:23252]

Pathway: DNA replication (genetic information processing) in Sphaeramia orbicularis.
